One subsystem of EMBL GEMs Francisella persica ATCC VR 331, a genome-scale metabolic model of Francisella persica ATCC VR 331: 118 reactions and 28 genes.
The model file names no subsystems; reactions are grouped by the subsystem or pathway that their identifiers have in BiGG, VMH, KEGG or MetaCyc, so a group may be only a fragment of its pathway.

reaction | equation | compartment | EC | gene rule | PMID
3-oxoacyl-[acyl-carrier-protein] reductase (n-C4:0) | Acetoacetyl-ACP + H+ + NADPH <-> (3R)-3-Hydroxyacyl-[acyl-carrier protein] + NADP+ | cytosol | 1.1.1.100 | WP_064460827.1 | -
3-hydroxyacyl-[acyl-carrier-protein] dehydratase (n-C4:0) | (3R)-3-Hydroxyacyl-[acyl-carrier protein] -> But-2-enoyl-[acyl-carrier protein] + H2O | cytosol | 4.2.1.58 | WP_064460739.1 | -
Enoyl-[acyl-carrier-protein] reductase (NADH) (n-C4:0) | But-2-enoyl-[acyl-carrier protein] + H+ + NADH -> Butyryl-ACP (n-C4:0ACP) + NAD+ | cytosol | 2.3.1.- | WP_064461269.1 | -
3-oxoacyl-[acyl-carrier-protein] synthase (n-C6:0) | Butyryl-ACP (n-C4:0ACP) + H+ + Malonyl-[acyl-carrier protein] -> 3-Oxohexanoyl-[acyl-carrier protein] + Acyl carrier protein + CO2 | cytosol | 2.3.1.86 | WP_064460826.1 or WP_064460829.1 | -
3-oxoacyl-[acyl-carrier-protein] reductase (n-C6:0) | 3-Oxohexanoyl-[acyl-carrier protein] + H+ + NADPH <-> (R)-3-Hydroxyhexanoyl-[acyl-carrier protein] + NADP+ | cytosol | 2.3.1.86 | WP_064460827.1 | -
3-hydroxyacyl-[acyl-carrier-protein] dehydratase (n-C6:0) | (R)-3-Hydroxyhexanoyl-[acyl-carrier protein] -> H2O + Trans-Hex-2-enoyl-[acyl-carrier protein] | cytosol | 4.2.1.59 | WP_064460739.1 | -
Enoyl-[acyl-carrier-protein] reductase (NADH) (n-C6:0) | H+ + NADH + Trans-Hex-2-enoyl-[acyl-carrier protein] -> Hexanoyl-ACP (n-C6:0ACP) + NAD+ | cytosol | 2.3.1.- | WP_064461269.1 | -
3-oxoacyl-[acyl-carrier-protein] synthase (n-C8:0) | H+ + Hexanoyl-ACP (n-C6:0ACP) + Malonyl-[acyl-carrier protein] -> 3-Oxooctanoyl-[acyl-carrier protein] + Acyl carrier protein + CO2 | cytosol | 2.3.1.86 | WP_064460826.1 or WP_064460829.1 | -
3-oxoacyl-[acyl-carrier-protein] reductase (n-C8:0) | 3-Oxooctanoyl-[acyl-carrier protein] + H+ + NADPH <-> (R)-3-Hydroxyoctanoyl-[acyl-carrier protein] + NADP+ | cytosol | 2.3.1.86 | WP_064460827.1 | -
3-hydroxyacyl-[acyl-carrier-protein] dehydratase (n-C8:0) | (R)-3-Hydroxyoctanoyl-[acyl-carrier protein] -> H2O + Trans-Oct-2-enoyl-[acyl-carrier protein] | cytosol | 4.2.1.59 | WP_064460739.1 | -
Enoyl-[acyl-carrier-protein] reductase (NADH) (n-C8:0) | H+ + NADH + Trans-Oct-2-enoyl-[acyl-carrier protein] -> NAD+ + Octanoyl-ACP (n-C8:0ACP) | cytosol | 2.3.1.- | WP_064461269.1 | -
3-oxoacyl-[acyl-carrier-protein] synthase (n-C10:0) | H+ + Malonyl-[acyl-carrier protein] + Octanoyl-ACP (n-C8:0ACP) -> 3-Oxodecanoyl-[acyl-carrier protein] + Acyl carrier protein + CO2 | cytosol | 2.3.1.86 | WP_064460826.1 or WP_064460829.1 | -
3-oxoacyl-[acyl-carrier-protein] reductase (n-C10:0) | 3-Oxodecanoyl-[acyl-carrier protein] + H+ + NADPH <-> (R)-3-Hydroxydecanoyl-[acyl-carrier protein] + NADP+ | cytosol | 2.3.1.86 | WP_064460827.1 | -
3-hydroxyacyl-[acyl-carrier-protein] dehydratase (n-C10:0) | (R)-3-Hydroxydecanoyl-[acyl-carrier protein] -> H2O + Trans-Dec-2-enoyl-[acyl-carrier protein] | cytosol | 4.2.1.59 | WP_064460739.1 | -
Enoyl-[acyl-carrier-protein] reductase (NADH) (n-C10:0) | H+ + NADH + Trans-Dec-2-enoyl-[acyl-carrier protein] -> Decanoyl-ACP (n-C10:0ACP) + NAD+ | cytosol | 2.3.1.- | WP_064461269.1 | -
3-oxoacyl-[acyl-carrier-protein] synthase (n-C12:0) | Decanoyl-ACP (n-C10:0ACP) + H+ + Malonyl-[acyl-carrier protein] -> 3-Oxododecanoyl-[acyl-carrier protein] + Acyl carrier protein + CO2 | cytosol | 2.3.1.86 | WP_064460826.1 or WP_064460829.1 | -
3-oxoacyl-[acyl-carrier-protein] reductase (n-C12:0) | 3-Oxododecanoyl-[acyl-carrier protein] + H+ + NADPH <-> (R)-3-Hydroxydodecanoyl-[acyl-carrier protein] + NADP+ | cytosol | 2.3.1.86 | WP_064460827.1 | -
3-hydroxyacyl-[acyl-carrier-protein] dehydratase (n-C12:0) | (R)-3-Hydroxydodecanoyl-[acyl-carrier protein] -> H2O + Trans-Dodec-2-enoyl-[acyl-carrier protein] | cytosol | 4.2.1.59 | WP_064460739.1 | -
Enoyl-[acyl-carrier-protein] reductase (NADH) (n-C12:0) | H+ + NADH + Trans-Dodec-2-enoyl-[acyl-carrier protein] -> Dodecanoyl-ACP (n-C12:0ACP) + NAD+ | cytosol | 2.3.1.- | WP_064461269.1 | -
3-oxoacyl-[acyl-carrier-protein] synthase (n-C14:0) | Dodecanoyl-ACP (n-C12:0ACP) + H+ + Malonyl-[acyl-carrier protein] -> 3-Oxotetradecanoyl-[acyl-carrier protein] + Acyl carrier protein + CO2 | cytosol | 2.3.1.86 | WP_064460826.1 or WP_064460829.1 | -
3-oxoacyl-[acyl-carrier-protein] reductase (n-C14:0) | 3-Oxotetradecanoyl-[acyl-carrier protein] + H+ + NADPH <-> (R)-3-Hydroxytetradecanoyl-[acyl-carrier protein] + NADP+ | cytosol | 2.3.1.86 | WP_064460827.1 | -
3-hydroxyacyl-[acyl-carrier-protein] dehydratase (n-C14:0) | (R)-3-Hydroxytetradecanoyl-[acyl-carrier protein] -> H2O + Trans-Tetradec-2-enoyl-[acyl-carrier protein] | cytosol | 4.2.1.59 | WP_064460739.1 | -
Enoyl-[acyl-carrier-protein] reductase (NADH) (n-C14:0) | H+ + NADH + Trans-Tetradec-2-enoyl-[acyl-carrier protein] -> Myristoyl-ACP (n-C14:0ACP) + NAD+ | cytosol | 2.3.1.- | WP_064461269.1 | -
3-oxoacyl-[acyl-carrier-protein] synthase (n-C16:0) | H+ + Malonyl-[acyl-carrier protein] + Myristoyl-ACP (n-C14:0ACP) -> 3-Oxohexadecanoyl-[acyl-carrier protein] + Acyl carrier protein + CO2 | cytosol | 2.3.1.86 | WP_064460826.1 or WP_064460829.1 | -
3-oxoacyl-[acyl-carrier-protein] reductase (n-C16:0) | 3-Oxohexadecanoyl-[acyl-carrier protein] + H+ + NADPH <-> R-3-hydroxypalmitoyl-[acyl-carrier protein] + NADP+ | cytosol | 2.3.1.86 | WP_064460827.1 | -
3-hydroxyacyl-[acyl-carrier-protein] dehydratase (n-C16:0) | R-3-hydroxypalmitoyl-[acyl-carrier protein] -> H2O + Trans-Hexadec-2-enoyl-[acyl-carrier protein] | cytosol | 4.2.1.59 | WP_064460739.1 | -
Enoyl-[acyl-carrier-protein] reductase (NADH) (n-C16:0) | H+ + NADH + Trans-Hexadec-2-enoyl-[acyl-carrier protein] -> NAD+ + Palmitoyl-ACP (n-C16:0ACP) | cytosol | 1.3.1.9 | WP_064461269.1 | -
3-oxoacyl-[acyl-carrier-protein] synthase (n-C18:0) | H+ + Malonyl-[acyl-carrier protein] + Palmitoyl-ACP (n-C16:0ACP) -> 3-Oxooctadecanoyl-[acyl-carrier protein] + Acyl carrier protein + CO2 | cytosol | 2.3.1.41 | WP_064460826.1 or WP_064460829.1 | -
3-oxoacyl-[acyl-carrier-protein] reductase (n-C18:0) | 3-Oxooctadecanoyl-[acyl-carrier protein] + H+ + NADPH <-> (R)-3-Hydroxyoctadecanoyl-[acyl-carrier protein] + NADP+ | cytosol | 1.1.1.100 | WP_064460827.1 | -
3-hydroxyacyl-[acyl-carrier-protein] dehydratase (n-C18:0) | (R)-3-Hydroxyoctadecanoyl-[acyl-carrier protein] -> H2O + Trans-octadec-2-enoyl-[acyl-carrier protein] | cytosol | 4.2.1.61 | WP_064460739.1 | -
Enoyl-[acyl-carrier-protein] reductase (NADH) (n-C18:0) | H+ + NADH + Trans-octadec-2-enoyl-[acyl-carrier protein] -> NAD+ + Octadecanoyl-ACP (n-C18:0ACP) | cytosol | 1.3.1.9 | WP_064461269.1 | -
Enoyl-[acyl-carrier-protein] reductase (NADPH) (n-C18:0) | H+ + NADPH + Trans-octadec-2-enoyl-[acyl-carrier protein] -> NADP+ + Octadecanoyl-ACP (n-C18:0ACP) | cytosol | 1.3.1.10 | WP_064461269.1 | -
Acyl-[acyl-carrier-protein] synthetase (n-C14:0) | Acyl carrier protein + ATP + Tetradecanoate (n-C14:0) -> AMP + Myristoyl-ACP (n-C14:0ACP) + Diphosphate | cytosol | 6.2.1.20 | WP_064460933.1 | -
Acyl-[acyl-carrier-protein] synthetase  (n-C14:1) | Acyl carrier protein + ATP + Tetradecenoate (n-C14:1) -> AMP + Diphosphate + Cis-tetradec-7-enoyl-[acyl-carrier protein] (n-C14:1) | cytosol | 6.2.1.20 | WP_064460933.1 | -
3-oxoacyl-[acyl-carrier-protein] synthase (n-C16:1) | H+ + Malonyl-[acyl-carrier protein] + Cis-tetradec-7-enoyl-[acyl-carrier protein] (n-C14:1) -> 3-oxo-cis-palm-9-eoyl-[acyl-carrier protein] + Acyl carrier protein + CO2 | cytosol | 2.3.1.41 | WP_064460829.1 | -
3-oxoacyl-[acyl-carrier-protein] reductase (n-C16:1) | 3-oxo-cis-palm-9-eoyl-[acyl-carrier protein] + H+ + NADPH -> (R)-3-hydroxy-cis-palm-9-eoyl-[acyl-carrier protein] + NADP+ | cytosol | 1.1.1.100 | WP_064460827.1 | -
3-hydroxyacyl-[acyl-carrier-protein] dehydratase (n-C16:1) | (R)-3-hydroxy-cis-palm-9-eoyl-[acyl-carrier protein] -> H2O + Trans-3-cis-9-palmitoleoyl-[acyl-carrier protein] | cytosol | 4.2.1.61 | WP_064460739.1 | -
Enoyl-[acyl-carrier-protein] reductase (NADH) (n-C16:1) | H+ + NADH + Trans-3-cis-9-palmitoleoyl-[acyl-carrier protein] -> Cis-hexadec-9-enoyl-[acyl-carrier protein] (n-C16:1) + NAD+ | cytosol | 1.3.1.9 | WP_064461269.1 | -
3-oxoacyl-[acyl-carrier-protein] synthase (n-C18:1) | H+ + Cis-hexadec-9-enoyl-[acyl-carrier protein] (n-C16:1) + Malonyl-[acyl-carrier protein] -> 3-oxo-cis-vacc-11-enoyl-[acyl-carrier protein] + Acyl carrier protein + CO2 | cytosol | 2.3.1.179 | WP_064460826.1 or WP_064460829.1 | -
3-oxoacyl-[acyl-carrier-protein] reductase (n-C18:1) | 3-oxo-cis-vacc-11-enoyl-[acyl-carrier protein] + H+ + NADPH -> (R)-3-hydroxy-cis-vacc-11-enoyl-[acyl-carrier protein] + NADP+ | cytosol | 1.1.1.100 | WP_064460827.1 | -
3-hydroxyacyl-[acyl-carrier-protein] dehydratase (n-C18:1) | (R)-3-hydroxy-cis-vacc-11-enoyl-[acyl-carrier protein] -> H2O + Trans-3-cis-11-vacceoyl-[acyl-carrier protein] | cytosol | 4.2.1.61 | WP_064460739.1 | -
Enoyl-[acyl-carrier-protein] reductase (NADH) (n-C18:1) | H+ + NADH + Trans-3-cis-11-vacceoyl-[acyl-carrier protein] -> NAD+ + Cis-octadec-11-enoyl-[acyl-carrier protein] (n-C18:1) | cytosol | 1.3.1.9 | WP_064461269.1 | -
Enoyl-[acyl-carrier-protein] reductase (NADPH) (n-C18:1) | H+ + NADPH + Trans-3-cis-11-vacceoyl-[acyl-carrier protein] -> NADP+ + Cis-octadec-11-enoyl-[acyl-carrier protein] (n-C18:1) | cytosol | 1.3.1.10 | WP_064461269.1 | -
Acyl-[acyl-carrier-protein] synthetase  (n-C16:0) | Acyl carrier protein + ATP + Hexadecanoate (n-C16:0) -> AMP + Palmitoyl-ACP (n-C16:0ACP) + Diphosphate | cytosol | 6.2.1.20 | WP_064460933.1 | -
Acyl-[acyl-carrier-protein] synthetase  (n-C16:1) | Acyl carrier protein + ATP + Hexadecenoate (n-C16:1) -> AMP + Cis-hexadec-9-enoyl-[acyl-carrier protein] (n-C16:1) + Diphosphate | cytosol | - | WP_064460933.1 | -
Acyl-[acyl-carrier-protein] synthetase  (n-C18:1) | Acyl carrier protein + ATP + Octadecenoate (n-C18:1) -> AMP + Cis-octadec-11-enoyl-[acyl-carrier protein] (n-C18:1) + Diphosphate | cytosol | - | WP_064460933.1 | -
Acyl-[acyl-carrier-protein] synthetase  (n-C18:0) | Acyl carrier protein + ATP + Octadecanoate (n-C18:0) -> AMP + Octadecanoyl-ACP (n-C18:0ACP) + Diphosphate | cytosol | 6.2.1.20 | WP_064460933.1 | -
Acyl-[acyl-carrier-protein] synthetase  (n-C12:0) | Acyl carrier protein + ATP + Dodecanoate (n-C12:0) -> AMP + Dodecanoyl-ACP (n-C12:0ACP) + Diphosphate | cytosol | 6.2.1. | WP_064460933.1 | -
Acyl-[acyl-carrier-protein] synthetase  (n-C10:0) | Acyl carrier protein + ATP + Decanoate (n-C10:0) -> AMP + Decanoyl-ACP (n-C10:0ACP) + Diphosphate | cytosol | 6.2.1.20 | WP_064460933.1 | -
Acyl-[acyl-carrier-protein] synthetase  (n-C8:0) | Acyl carrier protein + ATP + Octanoate (n-C8:0) -> AMP + Octanoyl-ACP (n-C8:0ACP) + Diphosphate | cytosol | 6.2.1. | WP_064460933.1 | -
Enoyl-[acyl-carrier-protein] reductase (NADPH) (n-C16:1) | H+ + NADPH + Trans-3-cis-9-palmitoleoyl-[acyl-carrier protein] -> Cis-hexadec-9-enoyl-[acyl-carrier protein] (n-C16:1) + NADP+ | cytosol | 1.3.1.10 | WP_064461269.1 | -
Enoyl-[acyl-carrier-protein] reductase (NADPH) (n-C16:0) | H+ + NADPH + Trans-Hexadec-2-enoyl-[acyl-carrier protein] -> NADP+ + Palmitoyl-ACP (n-C16:0ACP) | cytosol | 1.3.1.10 | WP_064461269.1 | -
Enoyl-[acyl-carrier-protein] reductase (NADPH) (n-C14:0) | H+ + NADPH + Trans-Tetradec-2-enoyl-[acyl-carrier protein] -> Myristoyl-ACP (n-C14:0ACP) + NADP+ | cytosol | 2.3.1.86 | WP_064461269.1 | -
Enoyl-[acyl-carrier-protein] reductase (NADPH) (n-C12:0) | H+ + NADPH + Trans-Dodec-2-enoyl-[acyl-carrier protein] -> Dodecanoyl-ACP (n-C12:0ACP) + NADP+ | cytosol | 2.3.1.86 | WP_064461269.1 | -
Enoyl-[acyl-carrier-protein] reductase (NADPH) (n-C10:0) | H+ + NADPH + Trans-Dec-2-enoyl-[acyl-carrier protein] -> Decanoyl-ACP (n-C10:0ACP) + NADP+ | cytosol | 2.3.1.86 | WP_064461269.1 | -
Trans-2-decenoyl-ACP isomerase | Trans-Dec-2-enoyl-[acyl-carrier protein] <-> Cis-dec-3-enoyl-[acyl-carrier protein] (n-C10:1) | cytosol | - | - | -
3-oxoacyl-[acyl-carrier-protein] synthase (n-C12:1) | Cis-dec-3-enoyl-[acyl-carrier protein] (n-C10:1) + H+ + Malonyl-[acyl-carrier protein] -> 3-oxo-cis-dodec-5-enoyl-[acyl-carrier protein] + Acyl carrier protein + CO2 | cytosol | 2.3.1.41 | WP_064460829.1 | -
3-oxoacyl-[acyl-carrier-protein] reductase (n-C12:1) | 3-oxo-cis-dodec-5-enoyl-[acyl-carrier protein] + H+ + NADPH -> (R)-3-hydroxy-cis-dodec-5-enoyl-[acyl-carrier protein] + NADP+ | cytosol | 1.1.1.100 | WP_064460827.1 | -
3-hydroxyacyl-[acyl-carrier-protein] dehydratase (n-C12:1) | (R)-3-hydroxy-cis-dodec-5-enoyl-[acyl-carrier protein] -> H2O + Trans-3-cis-5-dodecenoyl-[acyl-carrier protein] | cytosol | 4.2.1.61 | WP_064460739.1 | -
Enoyl-[acyl-carrier-protein] reductase (NADH) (n-C12:1) | H+ + NADH + Trans-3-cis-5-dodecenoyl-[acyl-carrier protein] -> Cis-dodec-5-enoyl-[acyl-carrier protein] (n-C12:1) + NAD+ | cytosol | 1.3.1.9 | WP_064461269.1 | -
3-oxoacyl-[acyl-carrier-protein] synthase (n-C14:1) | Cis-dodec-5-enoyl-[acyl-carrier protein] (n-C12:1) + H+ + Malonyl-[acyl-carrier protein] -> 3-oxo-cis-myristol-7-eoyl-[acyl-carrier protein] + Acyl carrier protein + CO2 | cytosol | 2.3.1.41 | WP_064460829.1 | -
3-oxoacyl-[acyl-carrier-protein] reductase (n-C14:1) | 3-oxo-cis-myristol-7-eoyl-[acyl-carrier protein] + H+ + NADPH -> (R)-3-hydroxy-cis-myristol-7-eoyl-[acyl-carrier protein] + NADP+ | cytosol | 1.1.1.100 | WP_064460827.1 | -
3-hydroxyacyl-[acyl-carrier-protein] dehydratase (n-C14:1) | (R)-3-hydroxy-cis-myristol-7-eoyl-[acyl-carrier protein] -> H2O + Trans-3-cis-7-myristoleoyl-[acyl-carrier protein] | cytosol | 4.2.1.61 | WP_064460739.1 | -
Enoyl-[acyl-carrier-protein] reductase (NADH) (n-C14:1) | H+ + NADH + Trans-3-cis-7-myristoleoyl-[acyl-carrier protein] -> NAD+ + Cis-tetradec-7-enoyl-[acyl-carrier protein] (n-C14:1) | cytosol | 1.3.1.9 | WP_064461269.1 | -
Enoyl-[acyl-carrier-protein] reductase (NADPH) (n-C14:1) | H+ + NADPH + Trans-3-cis-7-myristoleoyl-[acyl-carrier protein] -> NADP+ + Cis-tetradec-7-enoyl-[acyl-carrier protein] (n-C14:1) | cytosol | 1.3.1.10 | WP_064461269.1 | -
Enoyl-[acyl-carrier-protein] reductase (NADPH) (n-C12:1) | H+ + NADPH + Trans-3-cis-5-dodecenoyl-[acyl-carrier protein] -> Cis-dodec-5-enoyl-[acyl-carrier protein] (n-C12:1) + NADP+ | cytosol | 1.3.1.10 | WP_064461269.1 | -
Enoyl-[acyl-carrier-protein] reductase (NADPH) (n-C8:0) | H+ + NADPH + Trans-Oct-2-enoyl-[acyl-carrier protein] -> NADP+ + Octanoyl-ACP (n-C8:0ACP) | cytosol | 2.3.1.86 | WP_064461269.1 | -
Enoyl-[acyl-carrier-protein] reductase (NADPH) (n-C6:0) | H+ + NADPH + Trans-Hex-2-enoyl-[acyl-carrier protein] -> Hexanoyl-ACP (n-C6:0ACP) + NADP+ | cytosol | 2.3.1.86 | WP_064461269.1 | -
Enoyl-[acyl-carrier-protein] reductase (NADPH) (n-C4:0) | But-2-enoyl-[acyl-carrier protein] + H+ + NADPH -> Butyryl-ACP (n-C4:0ACP) + NADP+ | cytosol | 2.3.1.86 | WP_064461269.1 | -
D-alanine-D-alanine ligase (reversible) | 2 D-Alanine + ATP <-> ADP + D-Alanyl-D-alanine + H+ + Phosphate | cytosol | 6.3.2.4 | WP_064461519.1 | -
UDP-N-acetylmuramoyl-L-alanyl-D-glutamyl-meso-2,6-diaminopimeloyl-D-alanyl-D-alanine synthetase | D-Alanyl-D-alanine + ATP + UDP-N-acetylmuramoyl-L-alanyl-D-gamma-glutamyl-meso-2,6-diaminopimelate -> ADP + H+ + Phosphate + UDP-N-acetylmuramoyl-L-alanyl-D-glutamyl-meso-2,6-diaminopimeloyl-D-alanyl-D-alanine | cytosol | 6.3.2.10 | WP_064460885.1 | -
Phospho-N-acetylmuramoyl-pentapeptide-transferase (meso-2,6-diaminopimelate) | Undecaprenyl phosphate + UDP-N-acetylmuramoyl-L-alanyl-D-glutamyl-meso-2,6-diaminopimeloyl-D-alanyl-D-alanine -> Undecaprenyl-diphospho-N-acetylmuramoyl-L-alanyl-D-glutamyl-meso-2,6-diaminopimeloyl-D-alanyl-D-alanine + UMP | cytosol | 2.7.8.13 | WP_064460893.1 | -
UDP-N-acetylglucosamine-N-acetylmuramyl-(pentapeptide)pyrophosphoryl-undecaprenol N-acetylglucosamine transferase | UDP-N-acetyl-D-glucosamine + Undecaprenyl-diphospho-N-acetylmuramoyl-L-alanyl-D-glutamyl-meso-2,6-diaminopimeloyl-D-alanyl-D-alanine -> H+ + Undecaprenyl-diphospho-N-acetylmuramoyl-(N-acetylglucosamine)-L-ala-D-glu-meso-2,6-diaminopimeloyl-D-ala-D-ala + UDP | cytosol | 2.4.1.227 | WP_064461251.1 | -
Fatty-acid-CoA ligase (decanoate transport via vectoral Co-A coupling) | ATP [cytosol] + CoA [cytosol] + Decanoate (n-C10:0) [periplasm] + H+ [periplasm] -> AMP [cytosol] + Decanoyl-CoA (n-C10:0CoA) [cytosol] + H+ [cytosol] + Diphosphate [cytosol] | several | - | WP_064461305.1 | -
Fatty-acid-CoA thioesterase (decanoate) | Decanoyl-CoA (n-C10:0CoA) + H2O -> CoA + Decanoate (n-C10:0) + H+ | cytosol | 3.1.2.2 | - | -
Fatty-acid-CoA ligase (dodecanoate transport via vectoral Co-A coupling) | ATP [cytosol] + CoA [cytosol] + Dodecanoate (n-C12:0) [periplasm] + H+ [periplasm] -> AMP [cytosol] + Dodecanoyl-CoA (n-C12:0CoA) [cytosol] + H+ [cytosol] + Diphosphate [cytosol] | several | - | WP_064461305.1 | -
Fatty-acid-CoA thioesterase (dodecanoate) | Dodecanoyl-CoA (n-C12:0CoA) + H2O -> CoA + Dodecanoate (n-C12:0) + H+ | cytosol | 3.1.2.2 | - | -
Fatty-acid-CoA ligase (tetradecanoate transport via vectoral Co-A coupling) | ATP [cytosol] + CoA [cytosol] + H+ [periplasm] + Tetradecanoate (n-C14:0) [periplasm] -> AMP [cytosol] + H+ [cytosol] + Diphosphate [cytosol] + Tetradecanoyl-CoA (n-C14:0CoA) [cytosol] | several | - | WP_064461305.1 | -
Fatty-acid-CoA thioesterase (tetradecanoate) | H2O + Tetradecanoyl-CoA (n-C14:0CoA) -> CoA + H+ + Tetradecanoate (n-C14:0) | cytosol | 3.1.2.2 | - | -
Fatty-acid-CoA ligase (tetradecenoate transport via vectoral Co-A coupling) | ATP [cytosol] + CoA [cytosol] + H+ [periplasm] + Tetradecenoate (n-C14:1) [periplasm] -> AMP [cytosol] + H+ [cytosol] + Diphosphate [cytosol] + Tetradecenoyl-CoA (n-C14:1CoA) [cytosol] | several | - | WP_064461305.1 | -
Fatty-acid-CoA thioesterase (tetradecenoate) | H2O + Tetradecenoyl-CoA (n-C14:1CoA) -> CoA + H+ + Tetradecenoate (n-C14:1) | cytosol | - | - | -
Fatty-acid-CoA ligase (hexadecanoate transport via vectoral Co-A coupling) | ATP [cytosol] + CoA [cytosol] + H+ [periplasm] + Hexadecanoate (n-C16:0) [periplasm] -> AMP [cytosol] + H+ [cytosol] + Palmitoyl-CoA (n-C16:0CoA) [cytosol] + Diphosphate [cytosol] | several | - | WP_064461305.1 | -
Fatty-acid-CoA ligase (hexadecenoate transport via vectoral Co-A coupling) | ATP [cytosol] + CoA [cytosol] + H+ [periplasm] + Hexadecenoate (n-C16:1) [periplasm] -> AMP [cytosol] + H+ [cytosol] + Hexadecenoyl-CoA (n-C16:1CoA) [cytosol] + Diphosphate [cytosol] | several | - | WP_064461305.1 | -
Fatty-acid-CoA thioesterase (hexadecenoate) | H2O + Hexadecenoyl-CoA (n-C16:1CoA) -> CoA + H+ + Hexadecenoate (n-C16:1) | cytosol | - | - | -
Fatty-acid-CoA ligase (octadecanoate transport via vectoral Co-A coupling) | ATP [cytosol] + CoA [cytosol] + H+ [periplasm] + Octadecanoate (n-C18:0) [periplasm] -> AMP [cytosol] + H+ [cytosol] + Diphosphate [cytosol] + Stearoyl-CoA (n-C18:0CoA) [cytosol] | several | - | WP_064461305.1 | -
Fatty-acid-CoA ligase (octadecenoate transport via vectoral Co-A coupling) | ATP [cytosol] + CoA [cytosol] + H+ [periplasm] + Octadecenoate (n-C18:1) [periplasm] -> AMP [cytosol] + H+ [cytosol] + Octadecenoyl-CoA (n-C18:1CoA) [cytosol] + Diphosphate [cytosol] | several | - | WP_064461305.1 | -
Fatty-acid-CoA thioesterase (octadecenoate) | H2O + Octadecenoyl-CoA (n-C18:1CoA) -> CoA + H+ + Octadecenoate (n-C18:1) | cytosol | - | - | -
Fatty-acid-CoA ligase (hexanoate transport via vectoral Co-A coupling) | ATP [cytosol] + CoA [cytosol] + H+ [periplasm] + Hexanoate (n-C6:0) [periplasm] -> AMP [cytosol] + H+ [cytosol] + Hexanoyl-CoA (n-C6:0CoA) [cytosol] + Diphosphate [cytosol] | several | - | WP_064461305.1 | -
Fatty-acid-CoA thioesterase (hexanoate) | H2O + Hexanoyl-CoA (n-C6:0CoA) -> CoA + H+ + Hexanoate (n-C6:0) | cytosol | - | - | -
Fatty-acid-CoA ligase (octanoate transport via vectoral Co-A coupling) | ATP [cytosol] + CoA [cytosol] + H+ [periplasm] + Octanoate (n-C8:0) [periplasm] -> AMP [cytosol] + H+ [cytosol] + Octanoyl-CoA (n-C8:0CoA) [cytosol] + Diphosphate [cytosol] | several | - | WP_064461305.1 | -
Fatty-acid-CoA thioesterase (octanoate) | H2O + Octanoyl-CoA (n-C8:0CoA) -> CoA + H+ + Octanoate (n-C8:0) | cytosol | - | - | -
Glucosamine-1-phosphate N-acetyltransferase | Acetyl-CoA + D-Glucosamine 1-phosphate -> N-Acetyl-D-glucosamine 1-phosphate + CoA + H+ | cytosol | 2.3.1.157 | WP_064460861.1 | -
UDP-N-acetylglucosamine diphosphorylase | N-Acetyl-D-glucosamine 1-phosphate + H+ + UTP -> Diphosphate + UDP-N-acetyl-D-glucosamine | cytosol | 2.7.7.23 | WP_064460861.1 | -
UDP-N-acetylglucosamine 1-carboxyvinyltransferase | Phosphoenolpyruvate + UDP-N-acetyl-D-glucosamine -> Phosphate + UDP-N-acetyl-3-O-(1-carboxyvinyl)-D-glucosamine | cytosol | 2.5.1.7 | WP_064461335.1 | -
UDP-N-acetylenolpyruvoylglucosamine reductase | H+ + NADPH + UDP-N-acetyl-3-O-(1-carboxyvinyl)-D-glucosamine -> NADP+ + UDP-N-acetylmuramate | cytosol | 1.3.1.98 | WP_064461334.1 | -
UDP-N-acetylmuramoyl-L-alanine synthetase | L-Alanine + ATP + UDP-N-acetylmuramate -> ADP + H+ + Phosphate + UDP-N-acetylmuramoyl-L-alanine | cytosol | 6.3.2.8 | WP_064461571.1 | -
UDP-N-acetylmuramoyl-L-alanyl-D-glutamate synthetase | ATP + D-Glutamate + UDP-N-acetylmuramoyl-L-alanine -> ADP + H+ + Phosphate + UDP-N-acetylmuramoyl-L-alanyl-D-glutamate | cytosol | 6.3.2.9 | WP_064460894.1 | -
UDP-N-acetylmuramoyl-L-alanyl-D-glutamyl-meso-2,6-diaminopimelate synthetase | Meso-2,6-Diaminoheptanedioate + ATP + UDP-N-acetylmuramoyl-L-alanyl-D-glutamate -> ADP + H+ + Phosphate + UDP-N-acetylmuramoyl-L-alanyl-D-gamma-glutamyl-meso-2,6-diaminopimelate | cytosol | 6.3.2.13 | WP_064460884.1 | -
Alpha-D-glucose cytidylyltransferase | CTP + D-Glucose 1-phosphate + H+ <-> Diphosphate + CDP-glucose | cytosol | 2.7.7.33 | - | -
CDP glucose 4 6 dehydratase | CDP-glucose -> H2O + CDP-4-dehydro-6-deoxy-D-glucose | cytosol | 4.2.1.45 | - | -
CDP 4 dehydro 6 deoxyglucose reductase | H+ + NADH + CDP-4-dehydro-6-deoxy-D-glucose -> H2O + NAD+ + CDP-4-dehydro-3-6-dideoxy-D-glucose | cytosol | - | - | -
CDP abequose synthase | H+ + NADH + CDP-4-dehydro-3-6-dideoxy-D-glucose -> NAD+ + CDP-abequose | cytosol | - | - | -
Abequosyl transferase | CDP-abequose + Undecaprenyl diphosphate galactose-rhamnose-mannose -> CDP + H+ + Undecaprenyl diphosphate galactose-rhamnose-mannose-abequose | cytosol | - | - | -
O-antigen Acetyl-Transferase | Acetyl-CoA + Undecaprenyl diphosphate galactose-rhamnose-mannose-abequose -> CoA + Undecaprenyl diphosphate galactose-rhamnose-mannose-abequose-acetyl | cytosol | - | - | -
Glucose-1-phosphate thymidylyltransferase | DTTP + D-Glucose 1-phosphate + H+ -> DTDPglucose + Diphosphate | cytosol | 2.7.7.24 | WP_064460769.1 | -
DTDPglucose 4,6-dehydratase | DTDPglucose -> DTDP-4-dehydro-6-deoxy-D-glucose + H2O | cytosol | 4.2.1.46 | WP_064460772.1 or WP_064460773.1 | -
DTDP-4-dehydrorhamnose 3,5-epimerase | DTDP-4-dehydro-6-deoxy-D-glucose -> DTDP-4-dehydro-6-deoxy-L-mannose | cytosol | 5.1.3.13 | WP_064460770.1 | -
DTDP-4-dehydrorhamnose reductase | DTDP-4-dehydro-6-deoxy-L-mannose + H+ + NADPH -> DTDP-L-rhamnose + NADP+ | cytosol | 1.1.1.133 | WP_064460771.1 | -
Rhamnosyl transferase | DTDP-L-rhamnose + Undecaprenyl diphosphate galactose -> DTDP + H+ + Undecaprenyl diphosphate galactose-rhamnose | cytosol | - | - | -
Mannosyl transferase | GDP-D-mannose + Undecaprenyl diphosphate galactose-rhamnose -> GDP + H+ + Undecaprenyl diphosphate galactose-rhamnose-mannose | cytosol | - | - | -
UTP-glucose-1-phosphate uridylyltransferase (irreversible) | D-Glucose 1-phosphate + H+ + UTP -> Diphosphate + UDPglucose | cytosol | 2.7.7.9 | WP_064461006.1 | -
Glutamine-fructose-6-phosphate transaminase | D-Fructose 6-phosphate + L-Glutamine -> D-Glucosamine 6-phosphate + L-Glutamate | cytosol | 2.6.1.16 | WP_064460862.1 | -
Phosphoglucosamine mutase | D-Glucosamine 1-phosphate <-> D-Glucosamine 6-phosphate | cytosol | 5.4.2.10 | WP_064461698.1 | -
Glutamate racemase | D-Glutamate <-> L-Glutamate | cytosol | 5.1.1.3 | WP_064461237.1 | -
Mannose-1-phosphate guanylyltransferase (GDP) | GDP + H+ + D-Mannose 1-phosphate -> GDP-D-mannose + Phosphate | cytosol | 2.7.7.22 | WP_064461723.1 | -
Myo-inositol 1-phosphatase | H2O + 1D-myo-Inositol 1-phosphate -> Myo-Inositol + Phosphate | cytosol | 3.1.3.25 | WP_064461728.1 | -
Undecaprenyl-diphosphatase | H2O + Undecaprenyl diphosphate -> H+ + Phosphate + Undecaprenyl phosphate | cytosol | - | - | -
Undecaprenol-phosphate galactosephosphotransferase | 2 H+ + Undecaprenyl phosphate + UDPgalactose -> UMP + Undecaprenyl diphosphate galactose | cytosol | - | - | -

Subsystem: Cell Envelope Biosynthesis